Secondary metabolism > terpenoids > methylerythritol phosphate (MEP) pathway > 4-diphosphocytidyl-2-C-methyl-D-erythritol synthase
Cenchrus purpureus, MapMan bin assignment (PLAZA 5.0)

Identifier: 9.1.2.4
Parent bin: Secondary metabolism > terpenoids > methylerythritol phosphate (MEP) pathway

Genes assigned to this bin (2):
- GWHGAORA030675
- GWHGAORA045723
